Organism: Spirodela polyrhiza
Source: MapMan bin assignment (MapMan store resource 545)

Membrane CF0 subcomplex (6):
yp_004769618.1, spipo0g0144600, yp_004769617.1, spipo5g0027300, spipo0g0144500, yp_004769616.1

Peripheral CF1 subcomplex (5):
spipo15g0006500, yp_004769636.1, spipo8g0009000, yp_004769615.1, yp_004769637.1

Assembly (4):
spipo19g0009000, spipo1g0105000, spipo1g0105100, spipo24g0008500

MapMan bin: Photosynthesis > photophosphorylation > ATP synthase complex
Identifier: 1.1.9
Parent bin: Photosynthesis > photophosphorylation
Child terms with annotated genes: Photosynthesis > photophosphorylation > ATP synthase complex > membrane CF0 subcomplex (6); Photosynthesis > photophosphorylation > ATP synthase complex > peripheral CF1 subcomplex (5); Photosynthesis > photophosphorylation > ATP synthase complex > assembly (4)
